1,6-anhydro-N-acetylmuramate degradation in Nocardiopsis sinuspersici

Class: Amino-sugar metabolism. Proteins placed by automatic annotation (unreviewed entries).

Member: anhydro-N-acetylmuramic acid kinase (EC 2.7.1.170). Genes: anmK (NOSIN_07325, A0A1V3BZ24)
  1,6-anhydro-N-acetyl-beta-muramate + ATP + H2O = N-acetyl-D-muramate 6-phosphate + ADP + H(+) [RHEA:24952]
